One subsystem of EMBL GEMs Deinococcus marmoris DSM 12784, a genome-scale metabolic model of Deinococcus marmoris DSM 12784: 3 reactions and 3 genes.
The model file names no subsystems; reactions are grouped by the subsystem or pathway that their identifiers have in BiGG, VMH, KEGG or MetaCyc, so a group may be only a fragment of its pathway.

- D-Fructose 1-phosphate <=> Dihydroxyacetone phosphate + D-Glyceraldehyde in the cytosol. D Fructose 1 phosphate D glyceraldehyde 3 phosphate lyase (EC 4.1.2.13), encoded by WP_029483363.1.
- GTP + H+ + D-Mannose 1-phosphate => GDP-D-mannose + Diphosphate in the cytosol. Mannose 1 phosphate guanylyltransferase (EC 2.7.7.13), encoded by WP_029483852.1.
- Nicotinamide adenine dinucleotide + D-Sorbitol => D-Fructose + H+ + Nicotinamide adenine dinucleotide - reduced in the cytosol. D sorbitol dehydrogenase  D fructose producing (EC 1.1.1.15), encoded by WP_051655162.1.

Subsystem: Fructose and mannose metabolism